Bend7
Organism: Rattus norvegicus (translated from human by orthology)
Identifier: F1M8D4

Regulation collected from pathway and interaction resources:
1. Binding partners, no direction known: A0A8I5ZLP2 [HPRD, SPIKE; PMID 16189514]; A0A8I6A9Y1 [HPRD, SPIKE; PMID 16189514, 16713569]; A6JIJ3 [HuRI, InnateDB, IntAct; PMID 25416956, 32296183]; A6JU13 [HuRI, IntAct; PMID 25416956, 32296183]; Eif1ad [HuRI, IntAct; PMID 25416956, 32296183]; Emd [HINT, HPRD, HuRI, IntAct, SPIKE; PMID 25910212, 16189514, 25416956, 32296183]; L3mbtl2 [HINT, HuRI, IntAct; PMID 26871637, 32296183]; Lmo3 [HuRI, IntAct; PMID 27107012, 32296183]; Mfap1a [HuRI, IntAct; PMID 25416956, 32296183]; Mfap1al1 [HuRI, IntAct; PMID 25416956, 32296183]; Nif3l1 [HPRD, IntAct, SPIKE; PMID 16189514, 19060904, 16713569]; Nkapd1 [HuRI, IntAct; PMID 25416956, 32296183]; Psmf1 [HPRD, SPIKE; PMID 16189514, 16713569]